Organism: Chionoecetes opilio. Proteins placed by automatic annotation (unreviewed entries).

Other members. Genes: pts (GWK47_016326, A0A8J5BZ61)

Pathway: tetrahydrobiopterin biosynthesis (cofactor biosynthesis) in Chionoecetes opilio.
